Organism: Callithrix jacchus

Receptors in cell-cell communication lists:
- ACVR2A: listed by ConnectomeDB2025; inferred from the human pair; PMID 16049014, 21702718
- ACVR2B: listed by ConnectomeDB2025; inferred from the human pair; PMID 21702718
- BMPR1A: listed by ConnectomeDB2025; inferred from the human pair; PMID 16049014, 21702718
- BMPR1B: listed by ConnectomeDB2025; inferred from the human pair; PMID 16049014, 21702718, 9525338
- BMPR2: listed by ConnectomeDB2025; inferred from the human pair; PMID 16049014, 21702718, 9525338

Ligand: GDF6